Amino sugar and nucleotide sugar metabolism in Pseudactinobacillus ducreyi
Subsystem of 730.57 (emmamglass/Bacterial_Pathogens_GENRE_Database), a genome-scale metabolic model of Pseudactinobacillus ducreyi. It holds 17 reactions and 14 genes.
The model file names no subsystems; reactions are grouped by the subsystem or pathway that their identifiers have in BiGG, VMH, KEGG or MetaCyc, so a group may be only a fragment of its pathway.
Gene identifiers with a prefix, such as hdu:HD_0081, appear to be sequence matches in KEGG and can belong to other species.

1. UDP-N-acetylmuramate:NADP+ oxidoreductase, EC 1.1.1.158, 1.3.1.98
   NADP + UDP-MurNAc ⇌ UDP-N-acetylglucosamine enolpyruvate + NADPH + H+  (cytosol)
   Genes: hdu:HD_0081

2. UDP-N-acetylmuramate:NADP+ oxidoreductase, EC 1.1.1.158, 1.3.1.98
   UDP-MurNAc + NAD ⇌ NADH + H+ + UDP-N-acetylglucosamine enolpyruvate  (cytosol)
   Genes: hdu:HD_0081

3. CTP:N-acetylneuraminate cytidylyltransferase, EC 2.7.7.43
   5-acetamido-3,5-dideoxy-D-glycero-beta-D-galacto-non-2-ulopyranosonate + CTP → CMP-N-acetylneuraminate + PPi + H+  (cytosol)
   Genes: hdu:HD_0685

4. Ctp:N-Glycoloylneuraminate Cytidylyltransferase, EC 2.7.7.43
   NeuNGc + CTP → CMP-NeuNGc + PPi + H+  (cytosol)
   Genes: hdu:HD_0685

5. chitobiose N-acetylglucosaminohydrolase, EC 3.2.1.52
   Chitobiose + H2O ⇌ 2 N-Acetyl-beta-D-glucosamine  (cytosol)
   Genes: hdu:HD_0542

6. Protein-N(pai)-phosphohistidine:sugar N(pai)-phosphotransferase, EC 2.7.1.69
   N-Acetylmuramate + Protein N-pros-phosphohistidine ⇌ Protein histidine + 2-acetamido-3-O-[(1R)-1-carboxylatoethyl]-2-deoxy-6-O-phosphonato-beta-D-glucopyranose  (cytosol)
   Genes: hdu:HD_0227

7. N-Acetylmuramate 6-Phosphate Hydro-Lyase (N-Acetyl-D-Glucosamine 6-Phosphate Forming), EC 4.2.1.126
   2-acetamido-3-O-[(1R)-1-carboxylatoethyl]-2-deoxy-6-O-phosphonato-beta-D-glucopyranose + H2O ⇌ N-Acetyl-D-glucosamine 6-phosphate + D-Lactate  (cytosol)
   Genes: asi:ASU2_10210

8. N-Acetyl-D-glucosamine-6-phosphate amidohydrolase, EC 3.5.1.25
   H2O + N-Acetyl-D-glucosamine 6-phosphate ⇌ Acetate + D-Glucosamine phosphate  (cytosol)
   Genes: hdu:HD_1845

9. D-Glucosamine-6-Phosphate Aminohydrolase (Ketol Isomerizing), EC 3.5.99.6
   D-Glucosamine phosphate + H2O ⇌ NH3 + 6-O-phosphonato-beta-D-fructofuranose  (cytosol)
   Genes: hdu:HD_1847

10. Phosphoglucosamine Mutase, EC 5.4.2.10
   D-Glucosamine phosphate ⇌ D-Glucosamine1-phosphate  (cytosol)
   Genes: hdu:HD_0201

11. Glucosamine-1-Phosphate N-Acetyltransferase, EC 2.3.1.157
   Acetyl-CoA + D-Glucosamine1-phosphate → CoA + H+ + N-Acetyl-D-glucosamine1-phosphate  (cytosol)
   Genes: hdu:HD_1511

12. Udp-N-Acetylglucosamine Diphosphorylase, EC 2.7.7.23
   N-Acetyl-D-glucosamine1-phosphate + UTP ⇌ PPi + UDP-N-acetylglucosamine  (cytosol)
   Genes: hdu:HD_1511

13. Phosphoenolpyruvate:Udp-N-Acetyl-D-Glucosamine 1-Carboxyvinyl-Transferase, EC 2.5.1.7
   UDP-N-acetylglucosamine + Phosphoenolpyruvate → UDP-N-acetylglucosamine enolpyruvate + Phosphate  (cytosol)
   Genes: hdu:HD_0253

14. UDP-N-acetyl-D-glucosamine 2-epimerase, EC 5.1.3.14
   UDP-N-acetylglucosamine ⇌ UDP-N-acetyl-D-mannosamine  (cytosol)
   Genes: hdu:HD_1843

15. UDP-N-acetyl-D-mannosamine:NAD+ 1-oxidoreductase, EC 1.1.1.-, 1.1.1.336
   UDP-N-acetyl-D-mannosamine + H2O + 2 NAD ⇌ UDP-N-acetyl-D-mannosaminouronate + 2 NADH + 3 H+  (cytosol)
   Genes: hdu:HD_1842

16. rxn07474, EC 2.6.1.87, 2.6.1.92
   UDP-L-Ara4O + L-Glutamate ⇌ UDP-L-Ara4N + 2-Oxoglutarate  (cytosol)
   Genes: drs:DEHRE_13200

17. N-Acetylneuraminate pyruvate-lyase (N-acetyl-D-mannosamine-forming), EC 4.1.3.3
   5-acetamido-3,5-dideoxy-D-glycero-beta-D-galacto-non-2-ulopyranosonate ⇌ N-Acetyl-D-mannosamine + Pyruvate  (cytosol)
   Genes: aeu:ACEE_09275